N(7)-methylguanine-tRNA biosynthesis in Amycolatopsis panacis

Class: tRNA modification. Proteins placed by automatic annotation (unreviewed entries).

Member: tRNA (guanine(46)-N(7))-methyltransferase (EC 2.1.1.33). Genes: trmB (D5S19_16725, A0A419I2N6)
  guanosine(46) in tRNA + S-adenosyl-L-methionine = N(7)-methylguanosine(46) in tRNA + S-adenosyl-L-homocysteine [RHEA:42708]
